Tryptophan metabolism - Spiribacter curvatus
KEGG pathway spiu00380
Organism: Spiribacter curvatus (Prokaryotes > Bacteria > other Gammaproteobacteria > Spiribacter)
The steps and any description are KEGG's general ones. This genome's genes are matched to them by orthology.
Class: Metabolism > Amino acid metabolism

## Reactions
  3-Hydroxyanthranilate => Cinnavalininate. 2 3-Hydroxyanthranilate + 4 Oxygen <=> Cinnavalininate + 2 Superoxide + 2 Hydrogen peroxide + 2 H+ (R02670, EC 1.11.1.21). Catalysed by catalase-peroxidase: SPICUR_06035.
  3-Hydroxykynurenamine => 4,8-Dihydroxyquinoline. 3-Hydroxykynurenamine + Oxygen <=> 4,8-Dihydroxyquinoline + Ammonia + Hydrogen peroxide (R04907, EC 1.4.3.4). Catalysed by monoamine oxidase: SPICUR_05910.
  2-Oxoadipate => Glutaryl-CoA. 2-Oxoadipate + CoA + NAD+ <=> Glutaryl-CoA + CO2 + NADH + H+ (R01933, EC 1.2.1.-). Catalysed by dihydrolipoyl dehydrogenase: SPICUR_00205, SPICUR_00370; 2-oxoglutarate dehydrogenase E2 component (dihydrolipoamide succinyltransferase): SPICUR_00365.
  Acetoacetyl-CoA => Acetyl-CoA. 2 Acetyl-CoA <=> CoA + Acetoacetyl-CoA (R00238, EC 2.3.1.9). Catalysed by acetyl-CoA C-acetyltransferase: SPICUR_02235.
  5-Hydroxykynurenamine => 4,6-Dihydroxyquinoline. 5-Hydroxykynurenamine + H2O + Oxygen <=> 4,6-Dihydroxyquinoline + Ammonia + Hydrogen peroxide + H2O (R04908, EC 1.4.3.4). Catalysed by monoamine oxidase: SPICUR_05910.
  Serotonin => 5-Hydroxyindoleacetaldehyde. Serotonin + H2O + Oxygen <=> 5-Hydroxyindoleacetaldehyde + Ammonia + Hydrogen peroxide (R02908, EC 1.4.3.4). Catalysed by monoamine oxidase: SPICUR_05910.
  Tryptamine => Indole-3-acetaldehyde. Tryptamine + H2O + Oxygen <=> Indole-3-acetaldehyde + Ammonia + Hydrogen peroxide (R02173, EC 1.4.3.4). Catalysed by monoamine oxidase: SPICUR_05910.
